Organism: Rhodococcus oxybenzonivorans. Proteins placed by automatic annotation (unreviewed entries).

Sub-pathway: (S)-dihydroorotate from bicarbonate
Step 1 of 3: carbamoyl-phosphate synthase (glutamine-hydrolyzing) (EC 6.3.5.5); glutaminase (EC 3.5.1.2). Genes: carA (CBI38_15980, A0A2S2BW81)
  hydrogencarbonate + L-glutamine + 2 ATP + H2O = carbamoyl phosphate + L-glutamate + 2 ADP + phosphate + 2 H(+) [RHEA:18633]
  L-glutamine + H2O = L-glutamate + NH4(+) [RHEA:15889]
Step 1 of 3: carbamoyl-phosphate synthase (glutamine-hydrolyzing) (EC 6.3.5.5); carbamoyl-phosphate synthase (ammonia) (EC 6.3.4.16). Genes: carB (CBI38_15975, A0A2S2BWE2)
  hydrogencarbonate + L-glutamine + 2 ATP + H2O = carbamoyl phosphate + L-glutamate + 2 ADP + phosphate + 2 H(+) [RHEA:18633]
  hydrogencarbonate + NH4(+) + 2 ATP = carbamoyl phosphate + 2 ADP + phosphate + 2 H(+) [RHEA:18029]
Step 2 of 3: aspartate carbamoyltransferase (EC 2.1.3.2). Genes: pyrB (CBI38_15995, A0A2S2BW65)
  carbamoyl phosphate + L-aspartate = N-carbamoyl-L-aspartate + phosphate + H(+) [RHEA:20013]
Step 3 of 3: dihydroorotase (EC 3.5.2.3). Genes: pyrC (CBI38_15990, A0A2S2BW27)
  (S)-dihydroorotate + H2O = N-carbamoyl-L-aspartate + H(+) [RHEA:24296]

Sub-pathway: orotate from (S)-dihydroorotate (quinone route)
Step 1 of 1: dihydroorotate dehydrogenase (quinone) (EC 1.3.5.2). Genes: pyrD (CBI38_13375, A0A2S2C3N7)
  (S)-dihydroorotate + a quinone = orotate + a quinol [RHEA:30187]

Sub-pathway: UMP from orotate
Step 1 of 2: orotate phosphoribosyltransferase (EC 2.4.2.10). Genes: pyrE (CBI38_23815, A0A2S2BZR0)
  orotidine 5'-phosphate + diphosphate = orotate + 5-phospho-alpha-D-ribose 1-diphosphate [RHEA:10380]
Step 2 of 2: orotidine-5'-phosphate decarboxylase (EC 4.1.1.23). Genes: pyrF (CBI38_15970, A0A2S2BW18)
  orotidine 5'-phosphate + H(+) = UMP + CO2 [RHEA:11596]

Pathway: UMP biosynthesis via de novo pathway (pyrimidine metabolism) in Rhodococcus oxybenzonivorans.
